# Jcr4S04680.20 targets (part 3 of 6)

Organism: Jatropha curcas
Source: PlantRegMap
Method: promoter scan with the factor's binding motif, no further support

Genes with the motif in their promoter, continued:
Jcr4S01924.60, Jcr4S01925.20, Jcr4S01926.10, Jcr4S01927.30, Jcr4S01927.70, Jcr4S01930.10, Jcr4S01930.40, Jcr4S01930.90, Jcr4S01932.40, Jcr4S01932.50, Jcr4S01933.10, Jcr4S01934.10, Jcr4S01934.20, Jcr4S01936.40, Jcr4S01937.10, Jcr4S01939.30, Jcr4S01941.10, Jcr4S01941.20, Jcr4S01941.30, Jcr4S01942.20, Jcr4S01942.30, Jcr4S01943.30, Jcr4S01943.40, Jcr4S01943.50, Jcr4S01943.70,
Jcr4S01944.10, Jcr4S01944.100, Jcr4S01944.20, Jcr4S01944.30, Jcr4S01944.60, Jcr4S01944.90, Jcr4S01946.30, Jcr4S01946.40, Jcr4S01948.20, Jcr4S01948.40, Jcr4S01949.30, Jcr4S01951.10, Jcr4S01952.10, Jcr4S01953.40, Jcr4S01954.30, Jcr4S01954.50, Jcr4S01954.70, Jcr4S01954.80, Jcr4S01955.40, Jcr4S01955.60, Jcr4S01956.30, Jcr4S01957.20, Jcr4S01957.30, Jcr4S01957.60, Jcr4S01957.70,
Jcr4S01958.20, Jcr4S01958.50, Jcr4S01959.20, Jcr4S01959.60, Jcr4S01959.70, Jcr4S01961.20, Jcr4S01962.10, Jcr4S01962.20, Jcr4S01962.60, Jcr4S01962.70, Jcr4S01962.90, Jcr4S01964.20, Jcr4S01972.10, Jcr4S01973.20, Jcr4S01973.40, Jcr4S01973.60, Jcr4S01974.10, Jcr4S01974.100, Jcr4S01974.110, Jcr4S01974.120, Jcr4S01974.80, Jcr4S01976.10, Jcr4S01977.20, Jcr4S01977.30, Jcr4S01978.30,
Jcr4S01979.10, Jcr4S01980.20, Jcr4S01981.10, Jcr4S01984.30, Jcr4S01985.40, Jcr4S01985.60, Jcr4S01986.20, Jcr4S01986.30, Jcr4S01987.10, Jcr4S01988.20, Jcr4S01989.40, Jcr4S01990.10, Jcr4S01991.20, Jcr4S01991.80, Jcr4S01992.20, Jcr4S01993.40, Jcr4S01994.100, Jcr4S01994.110, Jcr4S01994.50, Jcr4S01994.60, Jcr4S01994.90, Jcr4S01995.20, Jcr4S01996.10, Jcr4S01996.30, Jcr4S01997.20,
Jcr4S01997.30, Jcr4S01997.60, Jcr4S01999.10, Jcr4S02000.20, Jcr4S02004.20, Jcr4S02007.10, Jcr4S02007.40, Jcr4S02008.40, Jcr4S02008.60, Jcr4S02009.70, Jcr4S02009.80, Jcr4S02009.90, Jcr4S02010.10, Jcr4S02010.40, Jcr4S02011.20, Jcr4S02012.10, Jcr4S02013.20, Jcr4S02014.10, Jcr4S02014.20, Jcr4S02015.10, Jcr4S02015.40, Jcr4S02020.30, Jcr4S02020.50, Jcr4S02021.30, Jcr4S02022.10,
Jcr4S02024.100, Jcr4S02024.70, Jcr4S02024.80, Jcr4S02024.90, Jcr4S02025.40, Jcr4S02026.50, Jcr4S02028.30, Jcr4S02028.40, Jcr4S02028.60, Jcr4S02031.10, Jcr4S02031.20, Jcr4S02031.30, Jcr4S02031.70, Jcr4S02032.40, Jcr4S02033.10, Jcr4S02034.110, Jcr4S02034.20, Jcr4S02034.30, Jcr4S02034.40, Jcr4S02034.50, Jcr4S02034.60, Jcr4S02037.40, Jcr4S02039.10, Jcr4S02039.50, Jcr4S02039.70,
Jcr4S02039.80, Jcr4S02040.20, Jcr4S02040.30, Jcr4S02042.10, Jcr4S02043.10, Jcr4S02044.30, Jcr4S02047.10, Jcr4S02047.20, Jcr4S02051.30, Jcr4S02051.40, Jcr4S02053.30, Jcr4S02054.10, Jcr4S02057.40, Jcr4S02060.30, Jcr4S02061.10, Jcr4S02062.20, Jcr4S02065.40, Jcr4S02065.50, Jcr4S02065.60, Jcr4S02065.70, Jcr4S02066.10, Jcr4S02067.10, Jcr4S02069.20, Jcr4S02069.30, Jcr4S02071.60,
Jcr4S02075.30, Jcr4S02077.30, Jcr4S02079.20, Jcr4S02080.10, Jcr4S02081.40, Jcr4S02083.10, Jcr4S02083.20, Jcr4S02083.30, Jcr4S02083.60, Jcr4S02084.10, Jcr4S02084.30, Jcr4S02084.40, Jcr4S02084.60, Jcr4S02084.70, Jcr4S02086.20, Jcr4S02087.10, Jcr4S02087.30, Jcr4S02087.40, Jcr4S02092.20, Jcr4S02093.20, Jcr4S02093.40, Jcr4S02094.40, Jcr4S02096.30, Jcr4S02098.40, Jcr4S02099.10,
Jcr4S02102.20, Jcr4S02102.30, Jcr4S02103.10, Jcr4S02103.60, Jcr4S02103.80, Jcr4S02105.10, Jcr4S02105.20, Jcr4S02105.50, Jcr4S02106.20, Jcr4S02106.50, Jcr4S02106.90, Jcr4S02109.20, Jcr4S02112.10, Jcr4S02112.30, Jcr4S02112.40, Jcr4S02112.50, Jcr4S02112.70, Jcr4S02112.80, Jcr4S02113.20, Jcr4S02115.40, Jcr4S02115.50, Jcr4S02115.70, Jcr4S02119.10, Jcr4S02119.20, Jcr4S02119.30,
Jcr4S02120.30, Jcr4S02122.30, Jcr4S02123.20, Jcr4S02124.10, Jcr4S02124.50, Jcr4S02125.60, Jcr4S02127.20, Jcr4S02127.40, Jcr4S02127.50, Jcr4S02128.40, Jcr4S02129.20, Jcr4S02129.30, Jcr4S02129.60, Jcr4S02130.40, Jcr4S02130.50, Jcr4S02131.10, Jcr4S02131.20, Jcr4S02131.30, Jcr4S02131.60, Jcr4S02132.20, Jcr4S02132.30, Jcr4S02133.10, Jcr4S02133.40, Jcr4S02135.40, Jcr4S02137.30,
Jcr4S02139.30, Jcr4S02139.50, Jcr4S02139.60, Jcr4S02140.50, Jcr4S02140.60, Jcr4S02140.80, Jcr4S02140.90, Jcr4S02141.30, Jcr4S02143.20, Jcr4S02145.10, Jcr4S02145.30, Jcr4S02145.40, Jcr4S02145.50, Jcr4S02145.60, Jcr4S02145.70, Jcr4S02146.10, Jcr4S02147.40, Jcr4S02147.50, Jcr4S02147.60, Jcr4S02147.80, Jcr4S02148.10, Jcr4S02148.40, Jcr4S02150.30, Jcr4S02150.70, Jcr4S02154.30,
Jcr4S02156.20, Jcr4S02156.30, Jcr4S02156.40, Jcr4S02156.50, Jcr4S02156.60, Jcr4S02157.40, Jcr4S02158.40, Jcr4S02158.50, Jcr4S02159.10, Jcr4S02159.30, Jcr4S02159.50, Jcr4S02161.10, Jcr4S02161.30, Jcr4S02162.20, Jcr4S02163.10, Jcr4S02164.10, Jcr4S02165.10, Jcr4S02165.20, Jcr4S02165.70, Jcr4S02166.20, Jcr4S02166.30, Jcr4S02166.50, Jcr4S02166.60, Jcr4S02167.40, Jcr4S02168.10,
Jcr4S02169.40, Jcr4S02173.10, Jcr4S02177.20, Jcr4S02178.40, Jcr4S02181.10, Jcr4S02181.40, Jcr4S02183.20, Jcr4S02183.60, Jcr4S02184.10, Jcr4S02185.30, Jcr4S02185.50, Jcr4S02185.60, Jcr4S02186.10, Jcr4S02187.20, Jcr4S02188.20, Jcr4S02189.40, Jcr4S02189.50, Jcr4S02190.70, Jcr4S02193.30, Jcr4S02196.80, Jcr4S02196.90, Jcr4S02201.10, Jcr4S02201.40, Jcr4S02203.10, Jcr4S02204.30,
Jcr4S02206.30, Jcr4S02206.40, Jcr4S02206.60, Jcr4S02208.30, Jcr4S02209.20, Jcr4S02209.40, Jcr4S02210.30, Jcr4S02212.10, Jcr4S02212.20, Jcr4S02212.30, Jcr4S02212.40, Jcr4S02214.10, Jcr4S02214.30, Jcr4S02214.40, Jcr4S02215.40, Jcr4S02216.20, Jcr4S02216.40, Jcr4S02222.20, Jcr4S02222.40, Jcr4S02224.20, Jcr4S02225.10, Jcr4S02226.10, Jcr4S02226.60, Jcr4S02230.30, Jcr4S02230.50,
Jcr4S02232.10, Jcr4S02234.20, Jcr4S02235.30, Jcr4S02235.70, Jcr4S02238.20, Jcr4S02239.10, Jcr4S02244.80, Jcr4S02245.10, Jcr4S02245.30, Jcr4S02245.50, Jcr4S02245.70, Jcr4S02245.90, Jcr4S02248.40, Jcr4S02252.20, Jcr4S02252.30, Jcr4S02252.50, Jcr4S02253.40, Jcr4S02254.10, Jcr4S02256.100, Jcr4S02256.30, Jcr4S02256.50, Jcr4S02256.60, Jcr4S02256.90, Jcr4S02259.10, Jcr4S02260.10,
Jcr4S02261.50, Jcr4S02262.20, Jcr4S02266.20, Jcr4S02270.10, Jcr4S02270.20, Jcr4S02270.30, Jcr4S02270.40, Jcr4S02271.10, Jcr4S02271.20, Jcr4S02275.20, Jcr4S02280.10, Jcr4S02281.20, Jcr4S02283.50, Jcr4S02285.50, Jcr4S02286.30, Jcr4S02286.40, Jcr4S02287.10, Jcr4S02287.30, Jcr4S02287.60, Jcr4S02289.20, Jcr4S02291.10, Jcr4S02291.60, Jcr4S02291.90, Jcr4S02294.10, Jcr4S02294.20,
Jcr4S02295.30, Jcr4S02296.10, Jcr4S02296.30, Jcr4S02297.10, Jcr4S02297.20, Jcr4S02297.30, Jcr4S02298.20, Jcr4S02300.60, Jcr4S02300.70, Jcr4S02302.30, Jcr4S02302.40, Jcr4S02302.70, Jcr4S02303.10, Jcr4S02306.30, Jcr4S02306.40, Jcr4S02306.50, Jcr4S02308.70, Jcr4S02309.30, Jcr4S02310.10, Jcr4S02312.60, Jcr4S02313.30, Jcr4S02314.10, Jcr4S02315.10, Jcr4S02315.20, Jcr4S02315.30,
Jcr4S02316.10, Jcr4S02317.10, Jcr4S02317.20, Jcr4S02317.30, Jcr4S02318.10, Jcr4S02319.30, Jcr4S02320.40, Jcr4S02321.10, Jcr4S02321.70, Jcr4S02322.20, Jcr4S02325.20, Jcr4S02325.40, Jcr4S02326.20, Jcr4S02326.60, Jcr4S02327.40, Jcr4S02328.10, Jcr4S02328.20, Jcr4S02330.10, Jcr4S02330.100, Jcr4S02330.110, Jcr4S02330.50, Jcr4S02331.10, Jcr4S02331.40, Jcr4S02334.20, Jcr4S02336.10,
Jcr4S02337.10, Jcr4S02337.40, Jcr4S02338.100, Jcr4S02338.60, Jcr4S02339.10, Jcr4S02339.20, Jcr4S02339.90, Jcr4S02344.60, Jcr4S02345.10, Jcr4S02346.10, Jcr4S02346.20, Jcr4S02346.50, Jcr4S02347.10, Jcr4S02347.20, Jcr4S02347.30, Jcr4S02347.70, Jcr4S02348.30, Jcr4S02348.40, Jcr4S02349.10, Jcr4S02350.30, Jcr4S02351.50, Jcr4S02353.10, Jcr4S02353.30, Jcr4S02356.20, Jcr4S02356.60,
Jcr4S02357.10, Jcr4S02357.30, Jcr4S02357.40, Jcr4S02357.50, Jcr4S02357.80, Jcr4S02358.30, Jcr4S02359.10, Jcr4S02359.20, Jcr4S02359.30, Jcr4S02360.10, Jcr4S02360.20, Jcr4S02360.60, Jcr4S02362.100, Jcr4S02362.50, Jcr4S02364.10, Jcr4S02364.20, Jcr4S02365.20, Jcr4S02367.20, Jcr4S02370.10, Jcr4S02370.20, Jcr4S02370.30, Jcr4S02370.50, Jcr4S02370.70, Jcr4S02371.30, Jcr4S02373.20,
Jcr4S02373.30, Jcr4S02375.10, Jcr4S02375.20, Jcr4S02377.10, Jcr4S02377.20, Jcr4S02379.10, Jcr4S02379.30, Jcr4S02384.70, Jcr4S02384.80, Jcr4S02388.20, Jcr4S02391.30, Jcr4S02392.10, Jcr4S02392.20, Jcr4S02393.20, Jcr4S02394.20, Jcr4S02395.20, Jcr4S02395.40, Jcr4S02397.10, Jcr4S02397.20, Jcr4S02399.10, Jcr4S02399.20, Jcr4S02403.10, Jcr4S02404.10, Jcr4S02405.20, Jcr4S02405.40,
Jcr4S02405.60, Jcr4S02407.20, Jcr4S02407.30, Jcr4S02408.10, Jcr4S02408.20, Jcr4S02409.10, Jcr4S02410.10, Jcr4S02410.30, Jcr4S02411.10, Jcr4S02411.20, Jcr4S02411.30, Jcr4S02413.20, Jcr4S02414.20, Jcr4S02418.10, Jcr4S02420.10, Jcr4S02420.20, Jcr4S02423.10, Jcr4S02423.20, Jcr4S02423.30, Jcr4S02426.60, Jcr4S02426.70, Jcr4S02430.10, Jcr4S02430.20, Jcr4S02432.20, Jcr4S02432.30,
Jcr4S02433.30, Jcr4S02433.50, Jcr4S02433.60, Jcr4S02433.80, Jcr4S02436.20, Jcr4S02444.20, Jcr4S02446.10, Jcr4S02446.20, Jcr4S02447.20, Jcr4S02449.20, Jcr4S02450.20, Jcr4S02456.20, Jcr4S02456.70, Jcr4S02456.80, Jcr4S02458.20, Jcr4S02458.30, Jcr4S02460.10, Jcr4S02460.20, Jcr4S02461.10, Jcr4S02461.40, Jcr4S02462.10, Jcr4S02463.10, Jcr4S02463.80, Jcr4S02464.40, Jcr4S02464.50,
Jcr4S02467.40, Jcr4S02470.20, Jcr4S02471.10, Jcr4S02473.40, Jcr4S02476.10, Jcr4S02476.40, Jcr4S02478.10, Jcr4S02478.20, Jcr4S02478.50, Jcr4S02479.10, Jcr4S02480.20, Jcr4S02481.30, Jcr4S02482.10, Jcr4S02483.20, Jcr4S02484.30, Jcr4S02485.20, Jcr4S02485.40, Jcr4S02486.10, Jcr4S02486.50, Jcr4S02486.70, Jcr4S02489.10, Jcr4S02491.10, Jcr4S02493.10, Jcr4S02495.20, Jcr4S02497.10,
Jcr4S02497.90, Jcr4S02498.20, Jcr4S02498.30, Jcr4S02502.20, Jcr4S02502.30, Jcr4S02502.40, Jcr4S02504.10, Jcr4S02505.10, Jcr4S02509.20, Jcr4S02510.30, Jcr4S02510.60, Jcr4S02510.70, Jcr4S02511.10, Jcr4S02515.10, Jcr4S02521.10, Jcr4S02521.40, Jcr4S02522.10, Jcr4S02524.40, Jcr4S02525.50, Jcr4S02527.10, Jcr4S02527.20, Jcr4S02528.30, Jcr4S02530.20, Jcr4S02530.50, Jcr4S02532.50,
Jcr4S02532.60, Jcr4S02533.50, Jcr4S02533.70, Jcr4S02534.10, Jcr4S02534.30, Jcr4S02535.10, Jcr4S02535.20, Jcr4S02537.40, Jcr4S02538.10, Jcr4S02539.20, Jcr4S02539.50, Jcr4S02541.20, Jcr4S02541.30, Jcr4S02541.40, Jcr4S02541.90, Jcr4S02542.30, Jcr4S02542.60, Jcr4S02542.90, Jcr4S02543.20, Jcr4S02545.10, Jcr4S02545.70, Jcr4S02546.20, Jcr4S02547.30, Jcr4S02549.20, Jcr4S02550.10,
Jcr4S02550.30, Jcr4S02550.40, Jcr4S02553.10, Jcr4S02553.50, Jcr4S02554.30, Jcr4S02560.50, Jcr4S02562.20, Jcr4S02562.50, Jcr4S02563.30, Jcr4S02566.30, Jcr4S02567.10, Jcr4S02567.20, Jcr4S02568.20, Jcr4S02568.30, Jcr4S02568.60, Jcr4S02575.20, Jcr4S02576.10, Jcr4S02577.10, Jcr4S02578.20, Jcr4S02582.20, Jcr4S02582.30, Jcr4S02582.40, Jcr4S02585.40, Jcr4S02587.20, Jcr4S02588.20,
Jcr4S02590.40, Jcr4S02592.40, Jcr4S02593.110, Jcr4S02593.30, Jcr4S02593.70, Jcr4S02593.90, Jcr4S02595.10, Jcr4S02598.20, Jcr4S02599.30, Jcr4S02599.40, Jcr4S02603.30, Jcr4S02604.40, Jcr4S02604.50, Jcr4S02604.60, Jcr4S02606.10, Jcr4S02606.20, Jcr4S02607.30, Jcr4S02610.10, Jcr4S02610.20, Jcr4S02610.30, Jcr4S02611.20, Jcr4S02612.20, Jcr4S02612.70, Jcr4S02615.10, Jcr4S02615.30,
Jcr4S02616.10, Jcr4S02616.30, Jcr4S02617.10, Jcr4S02617.20, Jcr4S02621.40, Jcr4S02621.60, Jcr4S02623.10, Jcr4S02623.30, Jcr4S02624.40, Jcr4S02628.10, Jcr4S02629.30, Jcr4S02631.20, Jcr4S02632.30, Jcr4S02633.10, Jcr4S02633.40, Jcr4S02637.10, Jcr4S02637.20, Jcr4S02639.40, Jcr4S02641.40, Jcr4S02643.50, Jcr4S02645.20, Jcr4S02649.30, Jcr4S02650.20, Jcr4S02650.50, Jcr4S02650.60,
Jcr4S02652.10, Jcr4S02652.100, Jcr4S02652.20, Jcr4S02652.30, Jcr4S02652.70, Jcr4S02652.90, Jcr4S02654.10, Jcr4S02655.10, Jcr4S02655.40, Jcr4S02655.50, Jcr4S02656.20, Jcr4S02656.40, Jcr4S02657.20, Jcr4S02657.30, Jcr4S02658.20, Jcr4S02659.10, Jcr4S02660.20, Jcr4S02661.10, Jcr4S02662.10, Jcr4S02662.20, Jcr4S02662.30, Jcr4S02662.60, Jcr4S02662.90, Jcr4S02664.20, Jcr4S02665.10,
Jcr4S02668.10, Jcr4S02669.60, Jcr4S02669.80, Jcr4S02670.10, Jcr4S02671.10, Jcr4S02673.10, Jcr4S02674.50, Jcr4S02674.70, Jcr4S02678.30, Jcr4S02678.40, Jcr4S02678.60, Jcr4S02679.20, Jcr4S02682.10, Jcr4S02683.30, Jcr4S02687.20, Jcr4S02690.20, Jcr4S02694.10, Jcr4S02695.10, Jcr4S02695.20, Jcr4S02696.20, Jcr4S02696.30, Jcr4S02696.60, Jcr4S02696.70, Jcr4S02701.10, Jcr4S02701.30,
Jcr4S02703.10, Jcr4S02703.20, Jcr4S02704.30, Jcr4S02704.40, Jcr4S02706.10, Jcr4S02709.20, Jcr4S02710.30, Jcr4S02712.40, Jcr4S02712.70, Jcr4S02713.20, Jcr4S02713.30, Jcr4S02713.80, Jcr4S02716.20, Jcr4S02718.10, Jcr4S02725.20, Jcr4S02726.20, Jcr4S02726.50, Jcr4S02727.40, Jcr4S02727.50, Jcr4S02727.60, Jcr4S02728.10, Jcr4S02729.10, Jcr4S02729.20, Jcr4S02731.10, Jcr4S02732.10,
Jcr4S02732.40, Jcr4S02734.20, Jcr4S02734.60, Jcr4S02735.20, Jcr4S02736.10, Jcr4S02737.10, Jcr4S02737.20, Jcr4S02738.20, Jcr4S02739.10, Jcr4S02739.30, Jcr4S02739.80, Jcr4S02741.10, Jcr4S02741.30, Jcr4S02741.40, Jcr4S02741.60, Jcr4S02742.20, Jcr4S02743.30, Jcr4S02747.20, Jcr4S02747.30, Jcr4S02750.20, Jcr4S02751.30, Jcr4S02751.50, Jcr4S02751.60, Jcr4S02752.20, Jcr4S02753.20,
Jcr4S02759.30, Jcr4S02759.40, Jcr4S02759.50, Jcr4S02762.50, Jcr4S02762.70, Jcr4S02764.10, Jcr4S02765.30, Jcr4S02768.30, Jcr4S02769.50, Jcr4S02769.70, Jcr4S02773.20, Jcr4S02775.20, Jcr4S02777.100, Jcr4S02777.90, Jcr4S02778.20, Jcr4S02778.30, Jcr4S02780.10, Jcr4S02781.20, Jcr4S02784.10, Jcr4S02785.20, Jcr4S02785.30, Jcr4S02787.30, Jcr4S02787.40, Jcr4S02789.20, Jcr4S02790.10,
Jcr4S02794.50, Jcr4S02794.60, Jcr4S02794.70, Jcr4S02795.20, Jcr4S02796.30, Jcr4S02798.10, Jcr4S02801.10, Jcr4S02801.20, Jcr4S02801.30, Jcr4S02802.60, Jcr4S02805.120, Jcr4S02805.40, Jcr4S02806.20, Jcr4S02814.10, Jcr4S02815.20, Jcr4S02816.10, Jcr4S02818.10, Jcr4S02818.20, Jcr4S02821.20, Jcr4S02822.20, Jcr4S02823.40, Jcr4S02825.20, Jcr4S02827.10, Jcr4S02827.20, Jcr4S02827.30,
Jcr4S02828.30, Jcr4S02829.10, Jcr4S02829.50, Jcr4S02829.60, Jcr4S02830.10, Jcr4S02833.40, Jcr4S02833.60, Jcr4S02833.70, Jcr4S02833.80, Jcr4S02834.10, Jcr4S02836.20, Jcr4S02837.10, Jcr4S02838.30, Jcr4S02838.60, Jcr4S02839.40, Jcr4S02840.10, Jcr4S02840.40, Jcr4S02841.10, Jcr4S02841.40, Jcr4S02842.20, Jcr4S02843.60, Jcr4S02844.10, Jcr4S02847.10, Jcr4S02847.50, Jcr4S02849.20,
Jcr4S02850.20, Jcr4S02850.30, Jcr4S02851.30, Jcr4S02851.40, Jcr4S02852.50, Jcr4S02856.30, Jcr4S02859.30, Jcr4S02860.20, Jcr4S02861.10, Jcr4S02862.100, Jcr4S02862.20, Jcr4S02862.50, Jcr4S02862.70, Jcr4S02862.80, Jcr4S02862.90, Jcr4S02863.10, Jcr4S02864.10, Jcr4S02864.30, Jcr4S02864.50, Jcr4S02866.20, Jcr4S02866.50, Jcr4S02867.10, Jcr4S02867.20, Jcr4S02867.50, Jcr4S02867.60,
Jcr4S02868.10, Jcr4S02869.40, Jcr4S02869.50, Jcr4S02869.80, Jcr4S02870.10, Jcr4S02871.10, Jcr4S02873.20, Jcr4S02875.40, Jcr4S02880.50, Jcr4S02882.40, Jcr4S02883.10, Jcr4S02884.30, Jcr4S02884.40, Jcr4S02884.50, Jcr4S02884.70, Jcr4S02885.20, Jcr4S02886.40, Jcr4S02887.20, Jcr4S02890.40, Jcr4S02890.50, Jcr4S02891.30, Jcr4S02894.20, Jcr4S02895.10, Jcr4S02895.20, Jcr4S02896.10,
Jcr4S02896.20, Jcr4S02898.50, Jcr4S02899.30, Jcr4S02900.10, Jcr4S02900.20, Jcr4S02900.30, Jcr4S02904.20, Jcr4S02905.50, Jcr4S02907.10, Jcr4S02907.40, Jcr4S02910.30, Jcr4S02910.40, Jcr4S02912.10, Jcr4S02912.30, Jcr4S02913.10, Jcr4S02914.30, Jcr4S02914.40, Jcr4S02915.10, Jcr4S02915.60, Jcr4S02916.70, Jcr4S02917.20, Jcr4S02918.10, Jcr4S02918.30, Jcr4S02920.10, Jcr4S02921.30,
Jcr4S02922.20, Jcr4S02923.20, Jcr4S02924.20, Jcr4S02924.40, Jcr4S02924.50, Jcr4S02924.70, Jcr4S02926.40, Jcr4S02927.10, Jcr4S02927.40, Jcr4S02927.50, Jcr4S02930.10, Jcr4S02938.10, Jcr4S02940.40, Jcr4S02940.50, Jcr4S02940.60, Jcr4S02942.40, Jcr4S02942.60, Jcr4S02943.30, Jcr4S02944.10, Jcr4S02945.10, Jcr4S02945.20, Jcr4S02946.10, Jcr4S02946.20, Jcr4S02946.30, Jcr4S02949.10,
Jcr4S02950.10, Jcr4S02950.20, Jcr4S02951.30, Jcr4S02954.30, Jcr4S02954.40, Jcr4S02955.20, Jcr4S02956.20, Jcr4S02960.10, Jcr4S02962.20, Jcr4S02963.10, Jcr4S02966.10, Jcr4S02967.10, Jcr4S02967.40, Jcr4S02971.10, Jcr4S02972.10, Jcr4S02976.30, Jcr4S02976.50, Jcr4S02978.20, Jcr4S02979.30, Jcr4S02981.40, Jcr4S02983.20, Jcr4S02984.10, Jcr4S02985.110, Jcr4S02985.120, Jcr4S02985.30,
Jcr4S02985.50, Jcr4S02985.70, Jcr4S02986.40, Jcr4S02989.40, Jcr4S02989.80, Jcr4S02990.10, Jcr4S02990.30, Jcr4S02991.20, Jcr4S02991.30, Jcr4S02992.40, Jcr4S02994.10, Jcr4S02995.50, Jcr4S02998.20, Jcr4S02999.50, Jcr4S02999.60, Jcr4S03000.50, Jcr4S03000.70, Jcr4S03002.20, Jcr4S03003.10, Jcr4S03004.10, Jcr4S03005.10, Jcr4S03006.10, Jcr4S03007.10, Jcr4S03009.10, Jcr4S03009.20,
Jcr4S03013.20, Jcr4S03016.10, Jcr4S03016.20, Jcr4S03017.20, Jcr4S03019.70, Jcr4S03020.30, Jcr4S03021.20, Jcr4S03023.20, Jcr4S03025.20, Jcr4S03029.10, Jcr4S03029.30, Jcr4S03032.40, Jcr4S03035.10, Jcr4S03036.20, Jcr4S03037.10, Jcr4S03039.20, Jcr4S03040.40, Jcr4S03042.10, Jcr4S03043.20, Jcr4S03043.30, Jcr4S03043.40, Jcr4S03043.70, Jcr4S03044.10, Jcr4S03044.30, Jcr4S03046.70,
Jcr4S03051.40, Jcr4S03053.30, Jcr4S03053.40, Jcr4S03054.10, Jcr4S03055.30, Jcr4S03057.30, Jcr4S03058.60, Jcr4S03060.20, Jcr4S03062.10, Jcr4S03065.20, Jcr4S03069.10, Jcr4S03070.10, Jcr4S03070.20, Jcr4S03070.30, Jcr4S03071.40, Jcr4S03071.50, Jcr4S03072.20, Jcr4S03074.10, Jcr4S03076.10, Jcr4S03077.10, Jcr4S03078.10, Jcr4S03079.20, Jcr4S03080.10, Jcr4S03080.30, Jcr4S03081.30,
Jcr4S03081.40, Jcr4S03081.50, Jcr4S03082.20, Jcr4S03084.10, Jcr4S03087.20, Jcr4S03088.10, Jcr4S03088.20, Jcr4S03089.10, Jcr4S03089.20, Jcr4S03089.30, Jcr4S03092.10, Jcr4S03095.30, Jcr4S03095.40, Jcr4S03098.10, Jcr4S03104.10, Jcr4S03105.20, Jcr4S03107.10, Jcr4S03107.20, Jcr4S03107.30, Jcr4S03110.30, Jcr4S03110.40, Jcr4S03114.30, Jcr4S03115.40, Jcr4S03116.50, Jcr4S03117.10,
Jcr4S03117.20, Jcr4S03118.10, Jcr4S03118.70, Jcr4S03120.30, Jcr4S03126.20, Jcr4S03127.30, Jcr4S03135.10, Jcr4S03135.40, Jcr4S03137.40, Jcr4S03140.10, Jcr4S03141.10, Jcr4S03144.20, Jcr4S03146.110, Jcr4S03146.120, Jcr4S03146.130, Jcr4S03146.50, Jcr4S03148.20, Jcr4S03148.30, Jcr4S03150.10, Jcr4S03151.20, Jcr4S03151.30, Jcr4S03152.10, Jcr4S03152.30, Jcr4S03153.20, Jcr4S03153.60,
Jcr4S03154.10, Jcr4S03154.20, Jcr4S03157.30, Jcr4S03157.40, Jcr4S03160.20, Jcr4S03161.60, Jcr4S03161.70, Jcr4S03162.20, Jcr4S03163.10, Jcr4S03164.10, Jcr4S03164.20, Jcr4S03164.30, Jcr4S03165.10, Jcr4S03167.30, Jcr4S03168.20, Jcr4S03169.10, Jcr4S03169.20, Jcr4S03171.40, Jcr4S03172.30, Jcr4S03173.50, Jcr4S03174.10, Jcr4S03174.20, Jcr4S03175.10, Jcr4S03175.20, Jcr4S03176.20,
Jcr4S03176.30, Jcr4S03177.20, Jcr4S03178.10, Jcr4S03180.10, Jcr4S03180.20, Jcr4S03181.10, Jcr4S03182.10, Jcr4S03182.20, Jcr4S03183.10, Jcr4S03185.10, Jcr4S03186.30, Jcr4S03190.40, Jcr4S03190.50, Jcr4S03193.60, Jcr4S03196.20, Jcr4S03196.30, Jcr4S03197.10, Jcr4S03197.30, Jcr4S03199.10, Jcr4S03199.40, Jcr4S03199.60, Jcr4S03200.10, Jcr4S03200.20, Jcr4S03201.10, Jcr4S03212.10,
Jcr4S03213.40, Jcr4S03215.30, Jcr4S03217.10, Jcr4S03218.10, Jcr4S03222.10, Jcr4S03222.20, Jcr4S03222.40, Jcr4S03222.50, Jcr4S03225.10, Jcr4S03226.20, Jcr4S03227.10, Jcr4S03231.40, Jcr4S03231.50, Jcr4S03233.40, Jcr4S03234.10, Jcr4S03240.60, Jcr4S03245.10, Jcr4S03248.20, Jcr4S03248.30, Jcr4S03251.10, Jcr4S03252.10, Jcr4S03253.10, Jcr4S03253.40, Jcr4S03254.20, Jcr4S03255.20,
Jcr4S03255.30, Jcr4S03258.20, Jcr4S03258.30, Jcr4S03262.30, Jcr4S03262.50, Jcr4S03266.10, Jcr4S03266.20, Jcr4S03268.40, Jcr4S03270.10, Jcr4S03270.20, Jcr4S03271.10, Jcr4S03274.20, Jcr4S03278.20, Jcr4S03280.30, Jcr4S03281.10, Jcr4S03287.30, Jcr4S03288.10, Jcr4S03288.30, Jcr4S03288.70, Jcr4S03289.20, Jcr4S03289.30, Jcr4S03289.60, Jcr4S03289.70, Jcr4S03292.20, Jcr4S03292.30,
Jcr4S03292.40, Jcr4S03292.60, Jcr4S03293.20, Jcr4S03294.30, Jcr4S03294.40, Jcr4S03295.10, Jcr4S03295.20, Jcr4S03296.10, Jcr4S03296.20, Jcr4S03296.30, Jcr4S03297.10, Jcr4S03297.20, Jcr4S03297.30, Jcr4S03297.40, Jcr4S03299.20, Jcr4S03300.10, Jcr4S03304.20, Jcr4S03304.50, Jcr4S03305.20, Jcr4S03306.40, Jcr4S03307.20, Jcr4S03307.50, Jcr4S03308.20, Jcr4S03309.10, Jcr4S03310.10,
Jcr4S03311.30, Jcr4S03318.20, Jcr4S03321.30, Jcr4S03324.10, Jcr4S03324.40, Jcr4S03325.20, Jcr4S03325.30, Jcr4S03325.50, Jcr4S03327.20, Jcr4S03333.20, Jcr4S03334.10, Jcr4S03335.10, Jcr4S03335.50, Jcr4S03339.20, Jcr4S03339.30, Jcr4S03342.20, Jcr4S03342.40, Jcr4S03342.50, Jcr4S03344.10, Jcr4S03344.20, Jcr4S03345.10, Jcr4S03346.20, Jcr4S03347.30, Jcr4S03348.30, Jcr4S03349.10,
Jcr4S03350.20, Jcr4S03352.20, Jcr4S03356.10, Jcr4S03357.20, Jcr4S03358.70, Jcr4S03359.20, Jcr4S03361.40, Jcr4S03361.50, Jcr4S03362.10, Jcr4S03363.40, Jcr4S03364.30, Jcr4S03367.10, Jcr4S03367.30, Jcr4S03370.10, Jcr4S03371.40, Jcr4S03372.10, Jcr4S03383.10, Jcr4S03384.30, Jcr4S03384.60, Jcr4S03385.50, Jcr4S03386.10, Jcr4S03386.20, Jcr4S03387.30, Jcr4S03388.90, Jcr4S03391.30,
Jcr4S03391.60, Jcr4S03391.70, Jcr4S03393.10, Jcr4S03396.10, Jcr4S03396.20, Jcr4S03398.40, Jcr4S03399.20, Jcr4S03399.30, Jcr4S03402.20, Jcr4S03402.30, Jcr4S03406.40, Jcr4S03406.70, Jcr4S03407.10, Jcr4S03410.20, Jcr4S03410.70, Jcr4S03411.30, Jcr4S03411.60, Jcr4S03416.20, Jcr4S03417.60, Jcr4S03418.10, Jcr4S03418.30, Jcr4S03418.40, Jcr4S03419.50, Jcr4S03419.60, Jcr4S03420.20,
Jcr4S03420.30, Jcr4S03429.10, Jcr4S03432.20, Jcr4S03436.10, Jcr4S03437.20, Jcr4S03438.20, Jcr4S03440.10, Jcr4S03445.10, Jcr4S03447.10, Jcr4S03449.10, Jcr4S03449.40, Jcr4S03453.10, Jcr4S03453.40, Jcr4S03454.20, Jcr4S03455.40, Jcr4S03456.20, Jcr4S03456.70, Jcr4S03458.20, Jcr4S03458.30, Jcr4S03460.20, Jcr4S03461.20, Jcr4S03464.30, Jcr4S03466.30, Jcr4S03467.30, Jcr4S03468.10,
Jcr4S03468.50, Jcr4S03468.60, Jcr4S03468.70, Jcr4S03470.40, Jcr4S03472.10, Jcr4S03472.20, Jcr4S03473.10, Jcr4S03475.10, Jcr4S03475.20, Jcr4S03475.30, Jcr4S03476.10, Jcr4S03476.30, Jcr4S03477.30, Jcr4S03478.30, Jcr4S03478.40, Jcr4S03483.10, Jcr4S03486.10, Jcr4S03489.20, Jcr4S03490.30, Jcr4S03490.40, Jcr4S03493.30, Jcr4S03493.40, Jcr4S03493.50, Jcr4S03499.20, Jcr4S03499.30,
Jcr4S03500.20, Jcr4S03503.40, Jcr4S03504.40, Jcr4S03505.20, Jcr4S03506.50, Jcr4S03508.10, Jcr4S03510.20, Jcr4S03511.10, Jcr4S03511.20, Jcr4S03513.10, Jcr4S03513.20, Jcr4S03513.60, Jcr4S03513.70, Jcr4S03513.80, Jcr4S03514.10, Jcr4S03514.30, Jcr4S03518.20, Jcr4S03519.30, Jcr4S03520.30, Jcr4S03520.40, Jcr4S03520.50, Jcr4S03521.10, Jcr4S03522.40, Jcr4S03525.10, Jcr4S03527.10,
Jcr4S03528.20, Jcr4S03530.30, Jcr4S03534.10, Jcr4S03534.20, Jcr4S03534.40, Jcr4S03534.50, Jcr4S03534.60, Jcr4S03535.20, Jcr4S03535.30, Jcr4S03539.20, Jcr4S03539.30, Jcr4S03539.40, Jcr4S03540.10, Jcr4S03540.20, Jcr4S03541.30, Jcr4S03542.20, Jcr4S03542.30, Jcr4S03543.20, Jcr4S03545.10, Jcr4S03546.10, Jcr4S03546.30, Jcr4S03546.40, Jcr4S03546.50, Jcr4S03546.60, Jcr4S03547.10,
Jcr4S03547.30, Jcr4S03548.30, Jcr4S03548.40, Jcr4S03551.30, Jcr4S03553.10, Jcr4S03554.10, Jcr4S03554.20, Jcr4S03557.20, Jcr4S03557.30, Jcr4S03557.50, Jcr4S03559.30, Jcr4S03563.40, Jcr4S03565.10, Jcr4S03565.40, Jcr4S03566.10, Jcr4S03568.20, Jcr4S03571.20, Jcr4S03573.10, Jcr4S03573.30, Jcr4S03574.10, Jcr4S03576.40, Jcr4S03576.50, Jcr4S03576.60, Jcr4S03576.80, Jcr4S03577.20,
Jcr4S03578.10, Jcr4S03579.20, Jcr4S03580.60, Jcr4S03581.10, Jcr4S03584.10, Jcr4S03584.40, Jcr4S03585.40, Jcr4S03585.50, Jcr4S03585.60, Jcr4S03585.70, Jcr4S03586.20, Jcr4S03587.20, Jcr4S03589.30, Jcr4S03594.10, Jcr4S03594.20, Jcr4S03594.40, Jcr4S03595.30, Jcr4S03595.40, Jcr4S03595.50, Jcr4S03595.60, Jcr4S03598.10, Jcr4S03599.20, Jcr4S03599.60, Jcr4S03600.10, Jcr4S03600.20,
Jcr4S03600.30, Jcr4S03600.50, Jcr4S03602.30, Jcr4S03603.20, Jcr4S03604.10, Jcr4S03605.40, Jcr4S03605.50, Jcr4S03605.60, Jcr4S03605.70, Jcr4S03606.10, Jcr4S03608.20, Jcr4S03608.30, Jcr4S03608.40, Jcr4S03608.50, Jcr4S03609.10, Jcr4S03609.20, Jcr4S03610.10, Jcr4S03610.50, Jcr4S03612.10, Jcr4S03613.20, Jcr4S03615.20, Jcr4S03616.10, Jcr4S03619.20, Jcr4S03620.30, Jcr4S03621.10,
Jcr4S03621.20, Jcr4S03625.20, Jcr4S03626.10, Jcr4S03629.10, Jcr4S03634.20, Jcr4S03637.10, Jcr4S03638.40, Jcr4S03642.10, Jcr4S03642.40, Jcr4S03642.50, Jcr4S03643.20, Jcr4S03644.10, Jcr4S03645.30, Jcr4S03646.40, Jcr4S03648.20, Jcr4S03651.40, Jcr4S03654.20, Jcr4S03656.30, Jcr4S03658.20, Jcr4S03660.20, Jcr4S03661.30, Jcr4S03665.70, Jcr4S03666.20, Jcr4S03667.10, Jcr4S03670.10,
Jcr4S03670.30, Jcr4S03672.10, Jcr4S03676.20, Jcr4S03677.10, Jcr4S03680.10, Jcr4S03681.20, Jcr4S03681.30, Jcr4S03684.10, Jcr4S03684.30, Jcr4S03688.20, Jcr4S03689.10, Jcr4S03691.10, Jcr4S03691.30, Jcr4S03692.10, Jcr4S03692.50, Jcr4S03693.60, Jcr4S03695.10, Jcr4S03697.40, Jcr4S03698.40, Jcr4S03701.40, Jcr4S03704.10, Jcr4S03704.20, Jcr4S03704.30, Jcr4S03704.50, Jcr4S03705.20,
Jcr4S03705.40, Jcr4S03706.10, Jcr4S03706.30, Jcr4S03708.20, Jcr4S03708.40, Jcr4S03710.10, Jcr4S03717.20, Jcr4S03722.20, Jcr4S03723.10, Jcr4S03725.30, Jcr4S03727.20, Jcr4S03728.10, Jcr4S03729.10, Jcr4S03729.20, Jcr4S03729.30, Jcr4S03733.30, Jcr4S03739.30, Jcr4S03740.20, Jcr4S03742.20, Jcr4S03743.10, Jcr4S03744.40, Jcr4S03745.20, Jcr4S03746.20, Jcr4S03746.30, Jcr4S03746.60,
Jcr4S03747.20, Jcr4S03748.10, Jcr4S03748.100, Jcr4S03748.50, Jcr4S03748.90, Jcr4S03749.10, Jcr4S03752.60, Jcr4S03753.10, Jcr4S03754.10, Jcr4S03755.10, Jcr4S03756.10, Jcr4S03756.20, Jcr4S03757.40, Jcr4S03759.20, Jcr4S03760.20, Jcr4S03761.20, Jcr4S03761.40, Jcr4S03762.20, Jcr4S03762.60, Jcr4S03763.30, Jcr4S03767.20, Jcr4S03769.10, Jcr4S03772.30, Jcr4S03773.10, Jcr4S03773.40,
Jcr4S03777.10, Jcr4S03778.40, Jcr4S03779.40, Jcr4S03779.60, Jcr4S03780.40, Jcr4S03782.20, Jcr4S03783.20, Jcr4S03783.60, Jcr4S03783.80, Jcr4S03785.10, Jcr4S03786.30, Jcr4S03787.10, Jcr4S03790.30, Jcr4S03790.40, Jcr4S03792.10, Jcr4S03794.10, Jcr4S03800.40, Jcr4S03806.20, Jcr4S03809.10, Jcr4S03810.10, Jcr4S03810.50, Jcr4S03812.20, Jcr4S03813.10, Jcr4S03814.20, Jcr4S03816.30,
Jcr4S03817.30, Jcr4S03818.10, Jcr4S03818.20, Jcr4S03818.50, Jcr4S03818.60, Jcr4S03820.10, Jcr4S03821.20, Jcr4S03824.10, Jcr4S03829.10, Jcr4S03829.20, Jcr4S03831.20, Jcr4S03835.20, Jcr4S03837.10, Jcr4S03837.40, Jcr4S03839.10, Jcr4S03839.30, Jcr4S03840.30, Jcr4S03841.20, Jcr4S03841.40, Jcr4S03841.50, Jcr4S03843.10, Jcr4S03844.10, Jcr4S03844.20, Jcr4S03844.40, Jcr4S03845.20,
Jcr4S03846.20, Jcr4S03847.20, Jcr4S03847.60, Jcr4S03847.70, Jcr4S03848.10, Jcr4S03850.30, Jcr4S03850.60, Jcr4S03851.40, Jcr4S03852.10, Jcr4S03854.10, Jcr4S03855.10, Jcr4S03856.30, Jcr4S03857.20, Jcr4S03857.30, Jcr4S03858.20, Jcr4S03859.30, Jcr4S03863.20, Jcr4S03863.30, Jcr4S03864.30, Jcr4S03865.20, Jcr4S03866.10, Jcr4S03870.30, Jcr4S03871.10, Jcr4S03872.40, Jcr4S03877.60,
Jcr4S03879.10, Jcr4S03879.30, Jcr4S03880.10, Jcr4S03882.10, Jcr4S03882.50, Jcr4S03882.60, Jcr4S03885.10, Jcr4S03885.20, Jcr4S03887.30, Jcr4S03890.20, Jcr4S03890.30, Jcr4S03892.10, Jcr4S03892.60, Jcr4S03894.10, Jcr4S03896.10, Jcr4S03896.20, Jcr4S03897.10, Jcr4S03900.30, Jcr4S03900.50, Jcr4S03903.20, Jcr4S03906.20, Jcr4S03909.10, Jcr4S03909.20, Jcr4S03911.10, Jcr4S03911.30,
Jcr4S03913.10, Jcr4S03914.20, Jcr4S03920.10, Jcr4S03921.10, Jcr4S03923.10, Jcr4S03923.20, Jcr4S03924.10, Jcr4S03925.30, Jcr4S03925.40, Jcr4S03926.10, Jcr4S03927.10, Jcr4S03929.20, Jcr4S03929.30, Jcr4S03933.10, Jcr4S03934.20, Jcr4S03937.10, Jcr4S03937.20, Jcr4S03938.20, Jcr4S03939.20, Jcr4S03944.20, Jcr4S03944.30, Jcr4S03945.10, Jcr4S03949.20, Jcr4S03949.30, Jcr4S03949.50,
Jcr4S03951.20, Jcr4S03952.10, Jcr4S03953.10, Jcr4S03953.20, Jcr4S03956.10, Jcr4S03956.20, Jcr4S03957.30, Jcr4S03957.40, Jcr4S03959.50, Jcr4S03960.10, Jcr4S03960.40, Jcr4S03963.10, Jcr4S03964.30, Jcr4S03967.10, Jcr4S03970.20, Jcr4S03971.20, Jcr4S03975.10, Jcr4S03978.20, Jcr4S03978.30, Jcr4S03980.10, Jcr4S03982.10, Jcr4S03982.30, Jcr4S03984.60, Jcr4S03986.10, Jcr4S03986.30,
Jcr4S03987.10, Jcr4S03989.20, Jcr4S03993.10, Jcr4S03993.20, Jcr4S03993.30, Jcr4S03995.10, Jcr4S03995.20, Jcr4S03995.30, Jcr4S03998.10, Jcr4S04000.10, Jcr4S04005.40, Jcr4S04007.40, Jcr4S04009.30, Jcr4S04010.10, Jcr4S04011.10, Jcr4S04015.10, Jcr4S04017.10, Jcr4S04018.30, Jcr4S04020.30, Jcr4S04023.20, Jcr4S04027.10, Jcr4S04027.60, Jcr4S04031.20, Jcr4S04034.20, Jcr4S04035.10,
Jcr4S04036.10, Jcr4S04040.20, Jcr4S04041.20, Jcr4S04043.10, Jcr4S04046.10, Jcr4S04046.30, Jcr4S04048.10, Jcr4S04049.30, Jcr4S04050.20, Jcr4S04053.10, Jcr4S04053.20, Jcr4S04054.10, Jcr4S04057.20, Jcr4S04060.40, Jcr4S04061.30, Jcr4S04065.20, Jcr4S04065.30, Jcr4S04066.20, Jcr4S04068.10, Jcr4S04068.30, Jcr4S04074.20, Jcr4S04076.30, Jcr4S04079.20, Jcr4S04080.10, Jcr4S04085.20,
Jcr4S04086.10, Jcr4S04087.20, Jcr4S04088.20, Jcr4S04089.10, Jcr4S04090.30, Jcr4S04091.30, Jcr4S04092.10, Jcr4S04093.10, Jcr4S04094.10, Jcr4S04094.20, Jcr4S04097.60, Jcr4S04098.10, Jcr4S04099.20, Jcr4S04100.10, Jcr4S04100.30, Jcr4S04101.30, Jcr4S04101.40, Jcr4S04105.10, Jcr4S04106.20, Jcr4S04108.10, Jcr4S04108.20, Jcr4S04110.20, Jcr4S04110.50, Jcr4S04112.10, Jcr4S04115.10,
Jcr4S04115.100, Jcr4S04115.120, Jcr4S04115.20, Jcr4S04115.50, Jcr4S04115.60, Jcr4S04125.20, Jcr4S04126.10, Jcr4S04127.10, Jcr4S04128.10, Jcr4S04128.20, Jcr4S04133.30, Jcr4S04135.30, Jcr4S04136.10, Jcr4S04139.110, Jcr4S04139.20, Jcr4S04139.40, Jcr4S04146.10, Jcr4S04146.50, Jcr4S04146.80, Jcr4S04150.20, Jcr4S04155.10, Jcr4S04156.10, Jcr4S04157.10, Jcr4S04160.10, Jcr4S04163.20,
Jcr4S04166.40, Jcr4S04167.30, Jcr4S04168.10, Jcr4S04174.10, Jcr4S04175.10, Jcr4S04175.20, Jcr4S04177.10, Jcr4S04181.20, Jcr4S04182.10, Jcr4S04185.20, Jcr4S04185.40, Jcr4S04186.10, Jcr4S04186.30, Jcr4S04191.20, Jcr4S04193.20, Jcr4S04194.10, Jcr4S04194.40, Jcr4S04198.10, Jcr4S04200.10, Jcr4S04200.20, Jcr4S04201.20, Jcr4S04203.20, Jcr4S04203.40, Jcr4S04205.20, Jcr4S04207.20,
Jcr4S04210.30, Jcr4S04215.20, Jcr4S04215.40, Jcr4S04216.30, Jcr4S04217.40, Jcr4S04219.10, Jcr4S04220.10, Jcr4S04225.10, Jcr4S04227.10, Jcr4S04228.30, Jcr4S04230.30, Jcr4S04231.10, Jcr4S04232.20, Jcr4S04241.50, Jcr4S04243.30, Jcr4S04245.20, Jcr4S04246.30, Jcr4S04247.60, Jcr4S04248.10, Jcr4S04248.50, Jcr4S04249.10, Jcr4S04250.30, Jcr4S04253.10, Jcr4S04255.30, Jcr4S04257.40,
Jcr4S04258.30, Jcr4S04258.40, Jcr4S04259.40, Jcr4S04262.30, Jcr4S04262.40, Jcr4S04263.20, Jcr4S04263.40, Jcr4S04263.90, Jcr4S04264.10, Jcr4S04264.20, Jcr4S04267.10, Jcr4S04267.20, Jcr4S04272.20, Jcr4S04275.30, Jcr4S04275.40, Jcr4S04278.10, Jcr4S04279.20, Jcr4S04282.20, Jcr4S04284.30, Jcr4S04285.30, Jcr4S04287.20, Jcr4S04287.40, Jcr4S04288.30, Jcr4S04290.20, Jcr4S04290.30,
Jcr4S04290.40, Jcr4S04291.30, Jcr4S04292.20, Jcr4S04296.10, Jcr4S04296.20, Jcr4S04296.40, Jcr4S04298.10, Jcr4S04300.10, Jcr4S04301.30, Jcr4S04306.10, Jcr4S04307.50, Jcr4S04307.60, Jcr4S04308.40, Jcr4S04308.50, Jcr4S04309.20, Jcr4S04309.30, Jcr4S04310.20, Jcr4S04311.10, Jcr4S04312.10, Jcr4S04313.40, Jcr4S04316.30, Jcr4S04318.20, Jcr4S04318.70, Jcr4S04319.10, Jcr4S04320.10,
Jcr4S04323.20, Jcr4S04325.10, Jcr4S04329.20, Jcr4S04330.20, Jcr4S04330.30, Jcr4S04332.20, Jcr4S04332.40, Jcr4S04335.20, Jcr4S04338.40, Jcr4S04340.10, Jcr4S04342.30, Jcr4S04347.10, Jcr4S04347.20, Jcr4S04348.20, Jcr4S04350.10, Jcr4S04354.30, Jcr4S04354.40, Jcr4S04354.70, Jcr4S04356.10, Jcr4S04358.20, Jcr4S04359.10, Jcr4S04367.30, Jcr4S04373.10, Jcr4S04373.20, Jcr4S04374.40
